Organism: Zonotrichia albicollis. Proteins placed by automatic annotation (unreviewed entries).

Sub-pathway: succinyl-CoA from propanoyl-CoA
Step 1 of 3: propionyl-CoA carboxylase (EC 6.4.1.3). Genes: PCCA (A0A8D2NGK6)
  propanoyl-CoA + hydrogencarbonate + ATP = (S)-methylmalonyl-CoA + ADP + phosphate + H(+) [RHEA:23720]
  butanoyl-CoA + hydrogencarbonate + ATP = (2S)-ethylmalonyl-CoA + ADP + phosphate + H(+) [RHEA:59520]

Pathway: propanoyl-CoA degradation (metabolic intermediate metabolism) in Zonotrichia albicollis.
